Isomerases: cis-trans-isomerases (EC 5.2) in the metabolic network bigg_iMM1415 of Mus musculus (Mouse)

- Maleylacetoacetate isomerase (MACACI): 4-maleylacetoacetate => 4-fumarylacetoacetate [cytoplasm]. Genes: Gstz1. EC 5.2.1.2
- Retinol isomerase (11-cis) (RETI1): 11-cis-retinol <=> all-trans-retinol [cytoplasm]. EC 5.2.1.7
- Retinal isomerase (11-cis) (RAI1): 11-cis-retinal <=> all-trans-retinal [cytoplasm]. EC 5.2.1.3
